Pathway: Base excision repair - Thermococcus barophilus
KEGG pathway tba03410
Organism: Thermococcus barophilus (Prokaryotes > Archaea > Methanobacteriota > Thermococcus)
Projected from a reference pathway through KEGG orthologs, so not all of it need apply to this organism.
Only part of this genome's gene assignments is listed here.
Class: Genetic Information Processing > Replication and repair

## Genes
- TERMP_01616: endonuclease IV [K01151; EC 3.1.21.2]
- TERMP_01030: 3-methyladenine DNA glycosylase [K01247; EC 3.2.2.21]
- TERMP_01956: ATP-dependent DNA ligase [K10747; EC 6.5.1.1, 6.5.1.6, 6.5.1.7]
- TERMP_01178: endonuclease III [K10773; EC 3.2.2.-, 4.2.99.18]
- TERMP_00548: phage SPO1 DNA polymerase-like protein [K21929; EC 3.2.2.27]
- TERMP_01962: uracil-DNA glycosylase [K21929; EC 3.2.2.27]
